Thiosulfate disproportionation III (rhodanese)

Organism: Aegilops umbellulata
Source: Plant Reactome R-AUM-1119581; GO: sulfur compound metabolic process (GO:0006790)

Inferred computationally, by protein orthology, from the curated rice pathway; names of forms and residue numbers follow that pathway's proteins.

Part of: Inorganic nutrients metabolism

Steps:

(1) thiosulfate+hydrogen cyanide->sulfite+thiocyanate
Reaction: HCN + thiosulfate -> H2SO3 + thiocyanate
Takes place in: cytosol
Catalysed by: AeUmb.TA1851.r1.6UG0016550, thiosulfate-cyanide sulfurtransferase activity (EC 2.8.1.1)
Where:
  HCN = hydrogen cyanide
  H2SO3 = sulfurous acid

Participating genes (1): AeUmb.TA1851.r1.6UG0016550